Cell cycle organisation > cell cycle control > cyclin-dependent regulation > cyclin activities
Trochodendron aralioides, MapMan bin assignment (PLAZA 5.0)

Identifier: 13.1.1.1
Parent bin: Cell cycle organisation > cell cycle control > cyclin-dependent regulation
Child terms with annotated genes: Cell cycle organisation > cell cycle control > cyclin-dependent regulation > cyclin activities > cyclin (CYCA) (6); Cell cycle organisation > cell cycle control > cyclin-dependent regulation > cyclin activities > cyclin (CYL1) (3); Cell cycle organisation > cell cycle control > cyclin-dependent regulation > cyclin activities > cyclin (SDS) (1); Cell cycle organisation > cell cycle control > cyclin-dependent regulation > cyclin activities > cyclin (CYCB) (7); Cell cycle organisation > cell cycle control > cyclin-dependent regulation > cyclin activities > cyclin (CYCC) (1); Cell cycle organisation > cell cycle control > cyclin-dependent regulation > cyclin activities > cyclin (CYCD) (21); Cell cycle organisation > cell cycle control > cyclin-dependent regulation > cyclin activities > cyclin (CYCH) (1); Cell cycle organisation > cell cycle control > cyclin-dependent regulation > cyclin activities > cyclin (CYCJ) (1); Cell cycle organisation > cell cycle control > cyclin-dependent regulation > cyclin activities > cyclin (CYCP) (7); Cell cycle organisation > cell cycle control > cyclin-dependent regulation > cyclin activities > cyclin (CYCL) (2); Cell cycle organisation > cell cycle control > cyclin-dependent regulation > cyclin activities > cyclin (CYCT) (6)

Cell cycle organisation > cell cycle control > cyclin-dependent regulation > cyclin activities > cyclin (CYCA) (6):
- TAR381G0034
- TAR383G0984
- TAR624G1051
- TAR627G0889
- TAR628G0524
- TAR636G0678

Cell cycle organisation > cell cycle control > cyclin-dependent regulation > cyclin activities > cyclin (CYL1) (3):
- TAR381G1258
- TAR381G1342
- TAR381G1519

Cell cycle organisation > cell cycle control > cyclin-dependent regulation > cyclin activities > cyclin (SDS) (1):
- TAR629G0065

Cell cycle organisation > cell cycle control > cyclin-dependent regulation > cyclin activities > cyclin (CYCB) (7):
- TAR369G0374
- TAR376G0690
- TAR381G1458
- TAR624G0207
- TAR628G1508
- TAR633G2808
- TAR636G1211

Cell cycle organisation > cell cycle control > cyclin-dependent regulation > cyclin activities > cyclin (CYCC) (1):
- TAR365G0904

Cell cycle organisation > cell cycle control > cyclin-dependent regulation > cyclin activities > cyclin (CYCD) (21):
- TAR374G1582
- TAR376G0828
- TAR376G1116
- TAR376G1149
- TAR381G0078
- TAR381G0488
- TAR381G1292
- TAR622G0663
- TAR623G0433
- TAR624G0649
- TAR625G0067
- TAR625G0220
- TAR625G0914
- TAR625G0938
- TAR625G1196
- TAR626G0142
- TAR628G0595
- TAR628G1445
- TAR628G1660
- TAR629G0384
- TAR629G1789

Cell cycle organisation > cell cycle control > cyclin-dependent regulation > cyclin activities > cyclin (CYCH) (1):
TAR633G2288

Cell cycle organisation > cell cycle control > cyclin-dependent regulation > cyclin activities > cyclin (CYCJ) (1):
- TAR374G0082

Cell cycle organisation > cell cycle control > cyclin-dependent regulation > cyclin activities > cyclin (CYCP) (7):
TAR374G0700 TAR633G1542 TAR375G1120 TAR362G0134 TAR627G0891 TAR375G0917 TAR636G2123

Cell cycle organisation > cell cycle control > cyclin-dependent regulation > cyclin activities > cyclin (CYCL) (2):
TAR633G1789, TAR633G2382

Cell cycle organisation > cell cycle control > cyclin-dependent regulation > cyclin activities > cyclin (CYCT) (6):
TAR362G0696 TAR369G0209 TAR623G0043 TAR625G0165 TAR628G0113 TAR636G0572
